A KEGG organism pathway
Organism: Telmatocola sphagniphila (Prokaryotes > Bacteria > Planctomycetota > Telmatocola)
Genes are placed on KEGG's reference pathway by orthology. The organism may not use every step.

Reaction sequence 1:
Step 1: 5-Phospho-alpha-D-ribose 1-diphosphate + L-Glutamine => 5-Phosphoribosylamine. 5-Phosphoribosylamine + Diphosphate + L-Glutamate <=> L-Glutamine + 5-Phospho-alpha-D-ribose 1-diphosphate + H2O (R01072, EC 2.4.2.14). Catalysed by amidophosphoribosyltransferase: KIH39_02640.
Step 2: 5-Phosphoribosylamine => 5'-Phosphoribosylglycinamide. ATP + 5-Phosphoribosylamine + Glycine <=> ADP + Orthophosphate + 5'-Phosphoribosylglycinamide (R04144, EC 6.3.4.13). Catalysed by phosphoribosylamine---glycine ligase: purD (KIH39_13420).
Step 3: 5'-Phosphoribosylglycinamide => 5'-Phosphoribosyl-N-formylglycinamide. 10-Formyltetrahydrofolate + 5'-Phosphoribosylglycinamide <=> Tetrahydrofolate + 5'-Phosphoribosyl-N-formylglycinamide (R04325, EC 2.1.2.2). Catalysed by phosphoribosylglycinamide formyltransferase 1: purN (KIH39_10165).
Step 4: 5'-Phosphoribosyl-N-formylglycinamide => 2-(Formamido)-N1-(5'-phosphoribosyl)acetamidine. ATP + 5'-Phosphoribosyl-N-formylglycinamide + L-Glutamine + H2O <=> ADP + Orthophosphate + 2-(Formamido)-N1-(5'-phosphoribosyl)acetamidine + L-Glutamate (R04463, EC 6.3.5.3). Catalysed by phosphoribosylformylglycinamidine synthase subunit PurQ / glutaminase: KIH39_02970; phosphoribosylformylglycinamidine synthase subunit PurSL: purL (KIH39_21975).
Step 5: 2-(Formamido)-N1-(5'-phosphoribosyl)acetamidine => Aminoimidazole ribotide. ATP + 2-(Formamido)-N1-(5'-phosphoribosyl)acetamidine <=> ADP + Orthophosphate + Aminoimidazole ribotide (R04208, EC 6.3.3.1). Catalysed by phosphoribosylformylglycinamidine cyclo-ligase: purM (KIH39_06970).
Step 6: Aminoimidazole ribotide => 5-Carboxyamino-1-(5-phospho-D-ribosyl)imidazole. ATP + Aminoimidazole ribotide + HCO3- <=> ADP + Orthophosphate + 5-Carboxyamino-1-(5-phospho-D-ribosyl)imidazole (R07404, EC 6.3.4.18). Catalysed by 5-(carboxyamino)imidazole ribonucleotide synthase: KIH39_04260.
Step 7: 5-Carboxyamino-1-(5-phospho-D-ribosyl)imidazole <=> 1-(5-Phospho-D-ribosyl)-5-amino-4-imidazolecarboxylate (R07405, EC 5.4.99.18). Catalysed by 5-(carboxyamino)imidazole ribonucleotide mutase: purE (KIH39_04255).
Step 8: 1-(5-Phospho-D-ribosyl)-5-amino-4-imidazolecarboxylate <=> 1-(5'-Phosphoribosyl)-5-amino-4-(N-succinocarboxamide)-imidazole. ATP + 1-(5-Phospho-D-ribosyl)-5-amino-4-imidazolecarboxylate + L-Aspartate <=> ADP + Orthophosphate + 1-(5'-Phosphoribosyl)-5-amino-4-(N-succinocarboxamide)-imidazole (R04591, EC 6.3.2.6). Catalysed by phosphoribosylaminoimidazole-succinocarboxamide synthase: KIH39_04015.
Step 9: 1-(5'-Phosphoribosyl)-5-amino-4-(N-succinocarboxamide)-imidazole <=> 1-(5'-Phosphoribosyl)-5-amino-4-imidazolecarboxamide. 1-(5'-Phosphoribosyl)-5-amino-4-(N-succinocarboxamide)-imidazole <=> Fumarate + 1-(5'-Phosphoribosyl)-5-amino-4-imidazolecarboxamide (R04559, EC 4.3.2.2). Catalysed by adenylosuccinate lyase: KIH39_01305.
Step 10: 1-(5'-Phosphoribosyl)-5-amino-4-imidazolecarboxamide => 1-(5'-Phosphoribosyl)-5-formamido-4-imidazolecarboxamide. 10-Formyltetrahydrofolate + 1-(5'-Phosphoribosyl)-5-amino-4-imidazolecarboxamide <=> Tetrahydrofolate + 1-(5'-Phosphoribosyl)-5-formamido-4-imidazolecarboxamide (R04560, EC 2.1.2.3). Catalysed by phosphoribosylaminoimidazolecarboxamide formyltransferase / IMP cyclohydrolase: purH (KIH39_21635).
Step 11: 1-(5'-Phosphoribosyl)-5-formamido-4-imidazolecarboxamide <=> IMP. IMP + H2O <=> 1-(5'-Phosphoribosyl)-5-formamido-4-imidazolecarboxamide (R01127, EC 3.5.4.10). Catalysed by phosphoribosylaminoimidazolecarboxamide formyltransferase / IMP cyclohydrolase: purH.

Reaction sequence 2:
Step 1: IMP => Xanthosine 5'-phosphate. IMP + NAD+ + H2O <=> Xanthosine 5'-phosphate + NADH + H+ (R01130, EC 1.1.1.205). Catalysed by IMP dehydrogenase: guaB (KIH39_11645).
Step 2: Xanthosine 5'-phosphate => GMP. ATP + Xanthosine 5'-phosphate + Ammonia <=> AMP + Diphosphate + GMP (R01230, EC 6.3.5.2). Catalysed by GMP synthase (glutamine-hydrolysing): guaA (KIH39_05340). Alternatively: ATP + Xanthosine 5'-phosphate + L-Glutamine + H2O <=> AMP + Diphosphate + GMP + L-Glutamate (R01231, EC 6.3.5.2). Catalysed by GMP synthase (glutamine-hydrolysing): guaA.
Step 3: GMP <=> GDP. ATP + GMP <=> ADP + GDP (R00332, EC 2.7.4.8). Catalysed by guanylate kinase: gmk (KIH39_17525).
Step 4: GDP <=> GTP. ATP + GDP <=> ADP + GTP (R00330, EC 2.7.4.6). Catalysed by nucleoside-diphosphate kinase: ndk (KIH39_19660).

Reaction sequence 3:
Step 1: IMP => N6-(1,2-Dicarboxyethyl)-AMP. GTP + IMP + L-Aspartate <=> GDP + Orthophosphate + N6-(1,2-Dicarboxyethyl)-AMP (R01135, EC 6.3.4.4). Catalysed by adenylosuccinate synthase: KIH39_05835.
Step 2: N6-(1,2-Dicarboxyethyl)-AMP => AMP. N6-(1,2-Dicarboxyethyl)-AMP <=> Fumarate + AMP (R01083, EC 4.3.2.2). Catalysed by adenylosuccinate lyase: KIH39_01305.
Step 3: AMP <=> ADP. ATP + AMP <=> 2 ADP (R00127, EC 2.7.4.3). Catalysed by adenylate kinase: KIH39_18550.
Step 4: ADP <=> ATP. ATP + NDP <=> ADP + Nucleoside triphosphate (R00331, EC 2.7.4.6). Catalysed by nucleoside-diphosphate kinase: ndk.

Reaction sequence 4:
Step 1: ADP => dADP. dADP + Thioredoxin disulfide + H2O <=> Thioredoxin + ADP (R02017, EC 1.17.4.1). Catalysed by ribonucleoside-diphosphate reductase alpha chain: KIH39_15095.
Step 2: dADP <=> dATP. ATP + dADP <=> ADP + dATP (R01137, EC 2.7.4.6). Catalysed by nucleoside-diphosphate kinase: ndk.
Step 3: New starting compound: GDP => dGDP. dGDP + Thioredoxin disulfide + H2O <=> GDP + Thioredoxin (R02019, EC 1.17.4.1). Catalysed by ribonucleoside-diphosphate reductase alpha chain: KIH39_15095.
Step 4: dGDP <=> dGTP. ATP + dGDP <=> ADP + dGTP (R01857, EC 2.7.4.6). Catalysed by nucleoside-diphosphate kinase: ndk.
Step 5: New starting compound: CDP => dCDP. dCDP + Thioredoxin disulfide + H2O <=> Thioredoxin + CDP (R02024, EC 1.17.4.1). Catalysed by ribonucleoside-diphosphate reductase alpha chain: KIH39_15095.
Step 6: dCDP => dCTP. ATP + dCDP <=> ADP + dCTP (R02326, EC 2.7.4.6). Catalysed by nucleoside-diphosphate kinase: ndk.
Step 7: New starting compound: UDP => dUDP. dUDP + Thioredoxin disulfide + H2O <=> Thioredoxin + UDP (R02018, EC 1.17.4.1). Catalysed by ribonucleoside-diphosphate reductase alpha chain: KIH39_15095.
Step 8: dUDP => dUTP. ATP + dUDP <=> ADP + dUTP (R02331, EC 2.7.4.6). Catalysed by nucleoside-diphosphate kinase: ndk.

Reaction sequence 5 (genes listed for only part of it):
Step 1: GMP => Guanosine. GMP + H2O <=> Guanosine + Orthophosphate (R01227, EC 3.1.3.5). Catalysed by 5'-nucleotidase: KIH39_18090; 5'/3'-nucleotidase: surE (KIH39_19325), surE (KIH39_24835).
Step 2: Guanosine <=> Guanine. Guanosine + Orthophosphate <=> Guanine + alpha-D-Ribose 1-phosphate (R02147, EC 2.4.2.1). Catalysed by purine-nucleoside phosphorylase: KIH39_00305, KIH39_04425.
Step 3: Guanine => Xanthine. Reaction R01676. No gene is listed for this step.
Step 4: Xanthine => Urate. Reaction R02103 or R02107. No gene is listed for this step.

Further reactions:
  IMP => Inosine. IMP + H2O <=> Inosine + Orthophosphate (R01126, EC 3.1.3.5). Catalysed by 5'-nucleotidase: KIH39_18090; 5'/3'-nucleotidase: surE.
  AMP => Adenosine. AMP + H2O <=> Adenosine + Orthophosphate (R00183, EC 3.1.3.5). Catalysed by 5'-nucleotidase: KIH39_18090; 5'/3'-nucleotidase: surE.
  Inosine <=> Hypoxanthine. Inosine + Orthophosphate <=> Hypoxanthine + alpha-D-Ribose 1-phosphate (R01863, EC 2.4.2.1). Catalysed by purine-nucleoside phosphorylase: KIH39_00305, KIH39_04425.
  D-Ribose 5-phosphate => 5-Phospho-alpha-D-ribose 1-diphosphate. ATP + D-Ribose 5-phosphate <=> AMP + 5-Phospho-alpha-D-ribose 1-diphosphate (R01049, EC 2.7.6.1). Catalysed by ribose-phosphate pyrophosphokinase: KIH39_19905.
  1-(5'-Phosphoribosyl)-5-amino-4-imidazolecarboxamide <=> 5-Amino-4-imidazolecarboxyamide. 1-(5'-Phosphoribosyl)-5-amino-4-imidazolecarboxamide + Diphosphate <=> 5-Amino-4-imidazolecarboxyamide + 5-Phospho-alpha-D-ribose 1-diphosphate (R04378, EC 2.4.2.7). Catalysed by adenine phosphoribosyltransferase: KIH39_25755.
  Hypoxanthine => IMP. IMP + Diphosphate <=> Hypoxanthine + 5-Phospho-alpha-D-ribose 1-diphosphate (R01132, EC 2.4.2.8). Catalysed by hypoxanthine phosphoribosyltransferase: hpt (KIH39_16670).
  Adenine <=> Deoxyadenosine. Deoxyadenosine + Orthophosphate <=> Adenine + 2-Deoxy-D-ribose 1-phosphate (R02557, EC 2.4.2.1). Catalysed by purine-nucleoside phosphorylase: KIH39_00305, KIH39_04425.
  dAMP <=> dADP. ATP + dAMP <=> ADP + dADP (R01547, EC 2.7.4.3). Catalysed by adenylate kinase: KIH39_18550.
  dAMP <=> Deoxyadenosine. dAMP + H2O <=> Deoxyadenosine + Orthophosphate (R02088, EC 3.1.3.5). Catalysed by 5'-nucleotidase: KIH39_18090; 5'/3'-nucleotidase: surE.
  Deoxyinosine <=> Hypoxanthine. Deoxyinosine + Orthophosphate <=> Hypoxanthine + 2-Deoxy-D-ribose 1-phosphate (R02748, EC 2.4.2.1). Catalysed by purine-nucleoside phosphorylase: KIH39_00305, KIH39_04425.
  AMP <=> Adenine. AMP + Diphosphate <=> Adenine + 5-Phospho-alpha-D-ribose 1-diphosphate (R00190, EC 2.4.2.7). Catalysed by adenine phosphoribosyltransferase: KIH39_25755.
  Adenosine <=> Adenine. Adenosine + Orthophosphate <=> Adenine + alpha-D-Ribose 1-phosphate (R01561, EC 2.4.2.1). Catalysed by purine-nucleoside phosphorylase: KIH39_00305, KIH39_04425.
  Xanthine => Xanthosine 5'-phosphate. Xanthosine 5'-phosphate + Diphosphate <=> Xanthine + 5-Phospho-alpha-D-ribose 1-diphosphate (R02142, EC 2.4.2.8). Catalysed by hypoxanthine phosphoribosyltransferase: hpt.
  Xanthosine 5'-phosphate => Xanthosine. Xanthosine 5'-phosphate + H2O <=> Xanthosine + Orthophosphate (R02719, EC 3.1.3.5). Catalysed by 5'-nucleotidase: KIH39_18090; 5'/3'-nucleotidase: surE.
  Xanthosine <=> Xanthine. Xanthosine + Orthophosphate <=> Xanthine + alpha-D-Ribose 1-phosphate (R02297, EC 2.4.2.1). Catalysed by purine-nucleoside phosphorylase: KIH39_00305, KIH39_04425.
  Urea => HCO3- + Ammonia. Urea + 2 H2O <=> HCO3- + 2 Ammonia (R13420, EC 3.5.1.5). Catalysed by urease subunit alpha: ureC (KIH39_09335); urease subunit beta: KIH39_09340; urease subunit gamma: ureA (KIH39_09345).
  ADP => P1,P4-Bis(5'-adenosyl)tetraphosphate. ADP + ATP <=> Orthophosphate + P1,P4-Bis(5'-adenosyl)tetraphosphate (R00126, EC 2.7.7.53). Catalysed by ATP adenylyltransferase: KIH39_05060.
  ATP => 3',5'-Cyclic AMP. ATP <=> 3',5'-Cyclic AMP + Diphosphate (R00089, EC 4.6.1.1). Catalysed by adenylate cyclase: KIH39_16775; adenylate cyclase, class 2: cyaB (KIH39_02800).
  3',5'-Cyclic AMP => AMP. 3',5'-Cyclic AMP + H2O <=> AMP (R00191, EC 3.1.4.53). Catalysed by 3',5'-cyclic-AMP phosphodiesterase: KIH39_23220.
  Guanine => GMP. GMP + Diphosphate <=> Guanine + 5-Phospho-alpha-D-ribose 1-diphosphate (R01229, EC 2.4.2.8). Catalysed by hypoxanthine phosphoribosyltransferase: hpt.
  dGTP => dGMP. dGTP + H2O <=> dGMP + Diphosphate (R01855, EC 3.6.1.-). Catalysed by XTP/dITP diphosphohydrolase: rdgB (KIH39_23945).
  dGMP <=> Deoxyguanosine. dGMP + H2O <=> Deoxyguanosine + Orthophosphate (R01968, EC 3.1.3.5). Catalysed by 5'-nucleotidase: KIH39_18090; 5'/3'-nucleotidase: surE.
  dGMP <=> dGDP. ATP + dGMP <=> ADP + dGDP (R02090, EC 2.7.4.8). Catalysed by guanylate kinase: gmk.
  N6-Succino-2-amino-2'-deoxyadenylate => dZMP. N6-Succino-2-amino-2'-deoxyadenylate <=> dZMP + Fumarate (R12851, EC 4.3.2.2). Catalysed by adenylosuccinate lyase: KIH39_01305.
  dZMP => dZDP. dZMP + ATP <=> dZDP + ADP (R12852, EC 2.7.4.8). Catalysed by guanylate kinase: gmk.
  dZDP => dZTP. dZDP + ATP <=> dZTP + ADP (R12853, EC 2.7.4.6). Catalysed by nucleoside-diphosphate kinase: ndk.
  Deoxyguanosine <=> Guanine. Deoxyguanosine + Orthophosphate <=> Guanine + 2-Deoxy-D-ribose 1-phosphate (R01969, EC 2.4.2.1). Catalysed by purine-nucleoside phosphorylase: KIH39_00305, KIH39_04425.
  dGTP => Deoxyguanosine. dGTP + H2O <=> Deoxyguanosine + Triphosphate (R01856, EC 3.1.5.1). Catalysed by dGTPase: KIH39_05065.
  GTP => 3',5'-Cyclic GMP. GTP <=> 3',5'-Cyclic GMP + Diphosphate (R00434, EC 4.6.1.1). Catalysed by adenylate cyclase: KIH39_16775; adenylate cyclase, class 2: cyaB.
  IDP <=> ITP. ATP + IDP <=> ADP + ITP (R00722, EC 2.7.4.6). Catalysed by nucleoside-diphosphate kinase: ndk.
  ITP => IMP. ITP + H2O <=> IMP + Diphosphate (R00720, EC 3.6.1.66). Catalysed by XTP/dITP diphosphohydrolase: rdgB.
  ADP-ribose => D-Ribose 5-phosphate. ADP-ribose + H2O <=> AMP + D-Ribose 5-phosphate (R01054, EC 3.6.1.13, 3.6.1.-). Catalysed by ADP-ribose diphosphatase: KIH39_03155.
  alpha-D-Ribose 1-phosphate <=> D-Ribose 5-phosphate (R01057, EC 5.4.2.2). Catalysed by phosphoglucomutase: KIH39_20965.
  XTP => Xanthosine 5'-phosphate. XTP + H2O <=> Xanthosine 5'-phosphate + Diphosphate (R02720, EC 3.6.1.66). Catalysed by XTP/dITP diphosphohydrolase: rdgB.
  dIDP <=> dITP. ATP + dIDP <=> ADP + dITP (R03530, EC 2.7.4.6). Catalysed by nucleoside-diphosphate kinase: ndk.
  dITP => 2'-Deoxyinosine 5'-phosphate. dITP + H2O <=> 2'-Deoxyinosine 5'-phosphate + Diphosphate (R03531, EC 3.6.1.66). Catalysed by XTP/dITP diphosphohydrolase: rdgB.
  2',3'-Cyclic AMP => 3'-AMP. 2',3'-Cyclic AMP + H2O <=> 3'-AMP (R03537, EC 3.1.4.16). Catalysed by 2',3'-cyclic-nucleotide 2'-phosphodiesterase: KIH39_12200.
  3'-AMP => Adenosine. 3'-AMP + H2O <=> Adenosine + Orthophosphate (R01562, EC 3.1.3.6). Catalysed by 5'/3'-nucleotidase: surE.
  2',3'-Cyclic GMP => Guanosine 3'-phosphate. 2',3'-Cyclic GMP + H2O <=> Guanosine 3'-phosphate (R05135, EC 3.1.4.16). Catalysed by 2',3'-cyclic-nucleotide 2'-phosphodiesterase: KIH39_12200.
  Guanosine 3'-phosphate => Guanosine. Guanosine 3'-phosphate + H2O <=> Guanosine + Orthophosphate (R02148, EC 3.1.3.6). Catalysed by 5'/3'-nucleotidase: surE.
  Sulfate => Adenylyl sulfate. ATP + Sulfate <=> Diphosphate + Adenylyl sulfate (R00529, EC 2.7.7.4). Catalysed by sulfate adenylyltransferase: KIH39_20740.
  Adenylyl sulfate => 3'-Phosphoadenylyl sulfate. ATP + Adenylyl sulfate <=> ADP + 3'-Phosphoadenylyl sulfate (R00509, EC 2.7.1.25). Catalysed by adenylylsulfate kinase: cysC (KIH39_24400).
  Adenylyl sulfate => P1,P4-Bis(5'-adenosyl)tetraphosphate. Adenylyl sulfate + ATP <=> Sulfate + P1,P4-Bis(5'-adenosyl)tetraphosphate (R01618, EC 2.7.7.53). Catalysed by ATP adenylyltransferase: KIH39_05060.

Compounds on the reference map, across all species:
ATP; ADP; CO2; Ammonia; AMP; GDP; Glycine; DNA; GTP; RNA; Glyoxylate; 3'-Phosphoadenylyl sulfate; Adenosine 3',5'-bisphosphate; Sulfate; L-Glutamine; ITP; Urea; IDP; D-Ribose 5-phosphate; 5-Phospho-alpha-D-ribose 1-diphosphate; IMP; dATP; GMP; Adenine; Carbamoyl phosphate; dADP; Oxalate; Adenosine; Adenylyl sulfate; Guanine; Hypoxanthine; dGTP; HCO3-; Inosine; ADP-ribose; Deoxyguanosine; dAMP; dGDP; dGMP; Urate; Xanthine; Guanosine; Allantoate; Deoxyadenosine; 3',5'-Cyclic AMP; (S)-Ureidoglycolate; alpha-D-Ribose 1-phosphate; Xanthosine 5'-phosphate; XTP; Oxalureate; 3',5'-Cyclic GMP; Guanosine 3',5'-bis(diphosphate); P1,P4-Bis(5'-adenosyl)tetraphosphate; P1,P4-Bis(5'-guanosyl) tetraphosphate; dIDP; dITP; 3'-AMP; Oxamate; Xanthosine; (S)-Ureidoglycine; (R)(-)-Allantoin; (S)-Allantoin; 2',3'-Cyclic AMP; N-Formiminoglycine; 5-Phosphoribosylamine; Aminoimidazole ribotide; Adenosine tetraphosphate; Inosine 5'-tetraphosphate; N6-(1,2-Dicarboxyethyl)-AMP; 5'-Phosphoribosylglycinamide; 5-Amino-4-imidazolecarboxyamide; 5'-Phosphoribosyl-N-formylglycinamide; P1,P4-Bis(5'-xanthosyl) tetraphosphate; Guanosine 3'-diphosphate 5'-triphosphate; 2-(Formamido)-N1-(5'-phosphoribosyl)acetamidine; 1-(5'-Phosphoribosyl)-5-amino-4-imidazolecarboxamide; 1-(5'-Phosphoribosyl)-5-formamido-4-imidazolecarboxamide; 1-(5-Phospho-D-ribosyl)-5-amino-4-imidazolecarboxylate; 1-(5'-Phosphoribosyl)-5-amino-4-(N-succinocarboxamide)-imidazole; 5-Aminoimidazole; Deoxyinosine; Urate-3-ribonucleoside; 5-Ureido-4-imidazole carboxylate; 5-Amino-4-imidazole carboxylate; Acetyl adenylate; Guanosine 3'-phosphate; 2',3'-Cyclic GMP; Imidazolone; 2'-Deoxyinosine 5'-phosphate; P1,P3-Bis(5'-adenosyl) triphosphate; 5'-Benzoylphosphoadenosine; 5'-Butyrylphosphoinosine; 5-Hydroxyisourate; 5-Hydroxy-2-oxo-4-ureido-2,5-dihydro-1H-imidazole-5-carboxylate; 5-Carboxyamino-1-(5-phospho-D-ribosyl)imidazole; N6-Succino-2-amino-2'-deoxyadenylate; dZMP; dZDP; dZTP; 8-Hydroxyadenine; 2,8-Dihydroxyadenine

The pathway described above: Purine metabolism - Telmatocola sphagniphila
KEGG pathway tsph00230
Class: Metabolism > Nucleotide metabolism

Modules complete in this genome:
  De novo purine biosynthesis, PRPP + glutamine => IMP (M00048)
  Adenine ribonucleotide biosynthesis, IMP => ADP,ATP (M00049)
  Guanine ribonucleotide biosynthesis, IMP => GDP,GTP (M00050)
  PRPP biosynthesis, ribose-5P => PRPP (M00005)

Related pathways:
  Pentose phosphate pathway; Arginine biosynthesis; Alanine, aspartate and glutamate metabolism; Glycine, serine and threonine metabolism; Histidine metabolism; Glyoxylate and dicarboxylate metabolism; Thiamine metabolism; Riboflavin metabolism; Folate biosynthesis
